Cornified envelope formation - Anopheles maculipalpis
KEGG pathway amap04382
Organism: Anopheles maculipalpis (Eukaryotes > Animals > Insects > Diptera)
Genes are placed on KEGG's reference pathway by orthology. The organism may not use every step.
Only part of this genome's gene assignments is listed here.
Class: Organismal Systems > Development and regeneration

## Genes
  Spt-I (126556093): serine palmitoyltransferase 1 [K00654; EC 2.3.1.50]
  lace (126565969): serine palmitoyltransferase 2 [K00654; EC 2.3.1.50]
  GlcT (126568259): ceramide glucosyltransferase [K00720; EC 2.4.1.80]
  126560088: lysosomal acid glucosylceramidase-like [K01201; EC 3.2.1.45]
  Fur1 (126556825): furin-like protease 1 [K01349; EC 3.4.21.75]
  126557939: bleomycin hydrolase isoform X1 [K01372; EC 3.4.22.40]
  Pp2A-29B (126564387): serine/threonine-protein phosphatase 2A regulatory subunit A [K03456]
  tws (126557642): serine/threonine-protein phosphatase 2A regulatory subunit B [K04354]
  mts (126565104): serine/threonine-protein phosphatase PP2A [K04382; EC 3.1.3.16]
  Kdsr (126558549): 3-ketodihydrosphingosine reductase [K04708; EC 1.1.1.102]
  126564145: annulin-like isoform X1 [K05619; EC 2.3.2.13]
  126565940: annulin-like [K05619; EC 2.3.2.13]
  126565941: annulin-like [K05619; EC 2.3.2.13]
  Col4a1 (126563776): collagen alpha-1(IV) chain [K06237]
  LanA (126561239): laminin, alpha 3/5 [K06240]
  126558724: serine protease snake-like [K08664; EC 3.4.21.-]
  126560469: phenoloxidase-activating factor 1 [K08664; EC 3.4.21.-]
  126560602: trypsin-1-like [K08664; EC 3.4.21.-]
  126561936: serine protease 53-like [K08664; EC 3.4.21.-]
  Fatp1 (126557250): long-chain fatty acid transport protein 4 [K08745; EC 6.2.1.-]
  Fatp3 (126567966): long-chain fatty acid transport protein 4 [K08745; EC 6.2.1.-]
  126562791: elongation of very long chain fatty acids protein 1-like [K10247; EC 2.3.1.199]
  126556253: elongation of very long chain fatty acids protein 4-like [K10249; EC 2.3.1.199]
  126558810: elongation of very long chain fatty acids protein AAEL008004-like [K10249; EC 2.3.1.199]
  126562735: elongation of very long chain fatty acids protein 4-like [K10249; EC 2.3.1.199]
  bond (126565199): elongation of very long chain fatty acids protein 4 isoform X1 [K10249; EC 2.3.1.199]
  shot (126567709): dystonin [K10382]
  126556843: uncharacterized protein LOC126556843 isoform X1 [K11583]
  126564053: non-lysosomal glucosylceramidase isoform X1 [K17108; EC 3.2.1.45]
  126560491: trichohyalin [K18626]
  Liprin-gamma (126561501): kazrin [K28344]
